Phenylalanine metabolism - Maioricimonas rarisocia
KEGG pathway mri00360
Organism: Maioricimonas rarisocia (Prokaryotes > Bacteria > Planctomycetota > Maioricimonas)
The steps and any description are KEGG's general ones. This genome's genes are matched to them by orthology.
Class: Metabolism > Amino acid metabolism

Reactions
* trans-Cinnamate => cis-3-(3-Carboxyethenyl)-3,5-cyclohexadiene-1,2-diol. trans-Cinnamate + Oxygen + NADH + H+ <=> cis-3-(3-Carboxyethenyl)-3,5-cyclohexadiene-1,2-diol + NAD+ (R06783, EC 1.14.12.19). Catalysed by 3-phenylpropionate/trans-cinnamate dioxygenase ferredoxin component: carAc (Mal4_57860).
* Phenylacetic acid => Phenylacetyl-CoA. ATP + Phenylacetic acid + CoA <=> AMP + Diphosphate + Phenylacetyl-CoA (R02539, EC 6.2.1.30). Catalysed by phenylacetate-CoA ligase: Mal4_22550.
* Phenylpropanoate => cis-3-(Carboxy-ethyl)-3,5-cyclo-hexadiene-1,2-diol. Phenylpropanoate + Oxygen + NADH + H+ <=> cis-3-(Carboxy-ethyl)-3,5-cyclo-hexadiene-1,2-diol + NAD+ (R06782, EC 1.14.12.19). Catalysed by 3-phenylpropionate/trans-cinnamate dioxygenase ferredoxin component: carAc.
* Phenylpyruvate <=> L-Phenylalanine. L-Phenylalanine + 2-Oxoglutarate <=> Phenylpyruvate + L-Glutamate (R00694, EC 2.6.1.1, 2.6.1.9). Catalysed by aspartate aminotransferase: Mal4_50550; histidinol-phosphate aminotransferase: hisC (Mal4_57310).
* D-Phenylalanine => Phenylpyruvate. D-Phenylalanine + H2O + Quinone <=> Phenylpyruvate + Ammonia + Hydroquinone (R01374, EC 1.4.5.1). Catalysed by D-amino-acid dehydrogenase: dadA_1 (Mal4_39050).
* D-Phenylalanine <=> Phenylpyruvate. D-Phenylalanine + 2-Oxoglutarate <=> Phenylpyruvate + D-Glutamate (R01582, EC 2.6.1.21). Catalysed by D-alanine transaminase: dat (Mal4_12100).
* L-Phenylalanine => 2-Phenylacetamide. L-Phenylalanine + Oxygen <=> 2-Phenylacetamide + CO2 (R00698, EC 1.11.1.21). Catalysed by catalase-peroxidase: katG (Mal4_11370).
